Adenosylcobalamin biosynthesis in Chitinimonas taiwanensis DSM 18899

Class: Cofactor biosynthesis. Proteins placed by automatic annotation (unreviewed entries).

Sub-pathway: adenosylcobalamin from cob(II)yrinate a,c-diamide
Step 2 of 7: corrinoid adenosyltransferase (EC 2.5.1.17). Genes: SAMN02745887_02948 (A0A1K2HP78)
  2 cob(II)yrinate a,c diamide + reduced [electron-transfer flavoprotein] + 2 ATP = 2 adenosylcob(III)yrinate a,c-diamide + 2 triphosphate + oxidized [electron-transfer flavoprotein] + 3 H(+) [RHEA:11528]
  2 cob(II)alamin + reduced [electron-transfer flavoprotein] + 2 ATP = 2 adenosylcob(III)alamin + 2 triphosphate + oxidized [electron-transfer flavoprotein] + 3 H(+) [RHEA:28671]
Step 5 of 7: adenosylcobinamide-phosphate guanylyltransferase (EC 2.7.7.62); adenosylcobinamide kinase (EC 2.7.1.156). Genes: SAMN02745887_02944 (A0A1K2HQ37)
  adenosylcob(III)inamide phosphate + GTP + H(+) = adenosylcob(III)inamide-GDP + diphosphate [RHEA:22712]
  adenosylcob(III)inamide + ATP = adenosylcob(III)inamide phosphate + ADP + H(+) [RHEA:15769]
  adenosylcob(III)inamide + GTP = adenosylcob(III)inamide phosphate + GDP + H(+) [RHEA:15765]
Step 7 of 7: adenosylcobinamide-GDP ribazoletransferase (EC 2.7.8.26). Genes: cobS (SAMN02745887_02954, A0A1K2HNL2)
  alpha-ribazole 5'-phosphate + adenosylcob(III)inamide-GDP = adenosylcob(III)alamin 5'-phosphate + GMP + H(+) [RHEA:23560]
  alpha-ribazole + adenosylcob(III)inamide-GDP = adenosylcob(III)alamin + GMP + H(+) [RHEA:16049]

Not placed at a step:
Member: threonine-phosphate decarboxylase (EC 4.1.1.81). Genes: SAMN02745887_02947 (A0A1K2HNP7)
  O-phospho-L-threonine + H(+) = (R)-1-aminopropan-2-yl phosphate + CO2 [RHEA:11492]
Other members. Genes: cobD (SAMN02745887_02839, A0A1K2HMY6), cobD (SAMN02745887_02946, A0A1K2HNL9), cobQ (SAMN02745887_02953, A0A1K2HQ50)
